A KEGG organism pathway
Organism: Petaurus breviceps papuanus (sugar glider) (Eukaryotes > Animals > Mammals > other Metatheria)
Derived from the reference map by orthology, which does not show that the pathway is active here.

Reaction sequence 1:
(1) alpha-D-Glucose => alpha-D-Glucose 6-phosphate. ATP + alpha-D-Glucose <=> ADP + alpha-D-Glucose 6-phosphate (R01786, EC 2.7.1.1, 2.7.1.2). Catalysed by hexokinase: HK1 (138148651), 138148653, HK2 (138152146), HK3 (138153392); glucokinase: GCK (138149245). Alternatively: alpha-D-Glucose + ADP <=> alpha-D-Glucose 6-phosphate + AMP (R09085, EC 2.7.1.147). Catalysed by ADP-dependent glucokinase: ADPGK (138148528).
(2) alpha-D-Glucose 6-phosphate <=> D-Fructose 6-phosphate (R13199, EC 5.3.1.9). Catalysed by glucose-6-phosphate isomerase: GPI (138157158).
(3) D-Fructose 6-phosphate => D-Fructose 1,6-bisphosphate. ATP + D-Fructose 6-phosphate <=> ADP + D-Fructose 1,6-bisphosphate (R00756, EC 2.7.1.11). Catalysed by 6-phosphofructokinase 1: PFKP (138160019), PFKM (138164703), PFKL (138170793).
(4) D-Fructose 1,6-bisphosphate <=> Glycerone phosphate + D-Glyceraldehyde 3-phosphate (R01068, EC 4.1.2.13). Catalysed by fructose-bisphosphate aldolase, class I: ALDOA (138143133), ALDOC (138162534), ALDOB (138163164).
(5) Glycerone phosphate <=> D-Glyceraldehyde 3-phosphate. D-Glyceraldehyde 3-phosphate <=> Glycerone phosphate (R01015, EC 5.3.1.1). Catalysed by triosephosphate isomerase (TIM): TPI1 (138171985).
(6) D-Glyceraldehyde 3-phosphate <=> 3-Phospho-D-glyceroyl phosphate. D-Glyceraldehyde 3-phosphate + Orthophosphate + NAD+ <=> 3-Phospho-D-glyceroyl phosphate + NADH + H+ (R01061, EC 1.2.1.12). Catalysed by glyceraldehyde 3-phosphate dehydrogenase (phosphorylating): 138146200, 138148541, 138152112, 138158145, 138162796, 138165021, 138165699; glyceraldehyde-3-phosphate dehydrogenase (phosphorylating), spermatogenic: GAPDHS (138154599).
(7) 3-Phospho-D-glyceroyl phosphate <=> 3-Phospho-D-glycerate. ATP + 3-Phospho-D-glycerate <=> ADP + 3-Phospho-D-glyceroyl phosphate (R01512, EC 2.7.2.3). Catalysed by phosphoglycerate kinase: PGK1 (138141709), 138153061.
(8) 3-Phospho-D-glycerate <=> 2-Phospho-D-glycerate. 2-Phospho-D-glycerate <=> 3-Phospho-D-glycerate (R01518, EC 5.4.2.11). Catalysed by 2,3-bisphosphoglycerate-dependent phosphoglycerate mutase: 138156823; bisphosphoglycerate/phosphoglycerate mutase: BPGM (138160623).
(9) 2-Phospho-D-glycerate <=> Phosphoenolpyruvate. 2-Phospho-D-glycerate <=> Phosphoenolpyruvate + H2O (R00658, EC 4.2.1.11). Catalysed by enolase 1/2/3: 138154205; enolase 4: ENO4 (138169517).
(10) Phosphoenolpyruvate => Pyruvate. ATP + Pyruvate <=> ADP + Phosphoenolpyruvate (R00200, EC 2.7.1.40). Catalysed by pyruvate kinase: PKM (138145603); pyruvate kinase isozymes R/L: PKLR (138153729).

Reaction sequence 2:
(1) Oxaloacetate => Phosphoenolpyruvate. GTP + Oxaloacetate <=> GDP + Phosphoenolpyruvate + CO2 (R00431, EC 4.1.1.32). Catalysed by phosphoenolpyruvate carboxykinase (GTP): PCK1 (138149449), PCK2 (138168914). Alternatively: ITP + Oxaloacetate <=> IDP + Phosphoenolpyruvate + CO2 (R00726, EC 4.1.1.32). Catalysed by phosphoenolpyruvate carboxykinase (GTP): PCK1, PCK2.
(2) Phosphoenolpyruvate <=> 2-Phospho-D-glycerate. Reaction R00658 (138154205, ENO4), as in step 9 of reaction sequence 1.
(3) 2-Phospho-D-glycerate <=> 3-Phospho-D-glycerate. Reaction R01518 (138156823, BPGM), as in step 8 of reaction sequence 1.
(4) 3-Phospho-D-glycerate <=> 3-Phospho-D-glyceroyl phosphate. Reaction R01512 (PGK1, 138153061), as in step 7 of reaction sequence 1.
(5) 3-Phospho-D-glyceroyl phosphate <=> D-Glyceraldehyde 3-phosphate. Reaction R01061 (138146200, 138148541, 138152112, 138158145, 138162796, 138165021, 138165699, GAPDHS), as in step 6 of reaction sequence 1.
(6) D-Glyceraldehyde 3-phosphate <=> Glycerone phosphate. Reaction R01015 (TPI1), as in step 5 of reaction sequence 1.
(7) Glycerone phosphate + D-Glyceraldehyde 3-phosphate <=> D-Fructose 1,6-bisphosphate. Reaction R01068 (ALDOA, ALDOC, ALDOB), as in step 4 of reaction sequence 1.
(8) D-Fructose 1,6-bisphosphate => D-Fructose 6-phosphate. D-Fructose 1,6-bisphosphate + H2O <=> D-Fructose 6-phosphate + Orthophosphate (R00762, EC 3.1.3.11). Catalysed by fructose-1,6-bisphosphatase I: 138161147.

Reaction sequence 3:
(1) Pyruvate + Thiamin diphosphate => 2-(alpha-Hydroxyethyl)thiamine diphosphate. Pyruvate + Thiamin diphosphate <=> 2-(alpha-Hydroxyethyl)thiamine diphosphate + CO2 (R00014, EC 1.2.4.1). Catalysed by pyruvate dehydrogenase E1 component subunit alpha: PDHA1 (138142390), 138150874; pyruvate dehydrogenase E1 component subunit beta: PDHB (138158173).
(2) 2-(alpha-Hydroxyethyl)thiamine diphosphate + Enzyme N6-(lipoyl)lysine <=> [Dihydrolipoyllysine-residue acetyltransferase] S-acetyldihydrolipoyllysine + Thiamin diphosphate (R03270, EC 1.2.4.1). Catalysed by pyruvate dehydrogenase E1 component subunit alpha: PDHA1, 138150874; pyruvate dehydrogenase E1 component subunit beta: PDHB.
(3) [Dihydrolipoyllysine-residue acetyltransferase] S-acetyldihydrolipoyllysine <=> Acetyl-CoA + Enzyme N6-(dihydrolipoyl)lysine. Acetyl-CoA + Enzyme N6-(dihydrolipoyl)lysine <=> CoA + [Dihydrolipoyllysine-residue acetyltransferase] S-acetyldihydrolipoyllysine (R02569, EC 2.3.1.12). Catalysed by pyruvate dehydrogenase E2 component (dihydrolipoyllysine-residue acetyltransferase): DLAT (138155252).
- Alternative to steps 1-3: Pyruvate => Acetyl-CoA. Pyruvate + CoA + NAD+ <=> Acetyl-CoA + CO2 + NADH + H+ (R00209, EC 1.2.1.104). Catalysed by pyruvate dehydrogenase E1 component subunit alpha: PDHA1, 138150874; pyruvate dehydrogenase E1 component subunit beta: PDHB; dihydrolipoyl dehydrogenase: DLD (138176256); pyruvate dehydrogenase E2 component (dihydrolipoyllysine-residue acetyltransferase): DLAT.
(4) Enzyme N6-(dihydrolipoyl)lysine <=> Enzyme N6-(lipoyl)lysine. Enzyme N6-(dihydrolipoyl)lysine + NAD+ <=> Enzyme N6-(lipoyl)lysine + NADH + H+ (R07618, EC 1.8.1.4). Catalysed by dihydrolipoyl dehydrogenase: DLD.

Further reactions:
- alpha-D-Glucose <=> beta-D-Glucose (R01602, EC 5.1.3.3). Catalysed by aldose 1-epimerase: GALM (138177417).
- beta-D-Glucose => beta-D-Glucose 6-phosphate. ATP + beta-D-Glucose <=> ADP + beta-D-Glucose 6-phosphate (R01600, EC 2.7.1.1, 2.7.1.2). Catalysed by hexokinase: HK1, 138148653, HK2, HK3; glucokinase: GCK.
- beta-D-Glucose <=> beta-D-Glucose 6-phosphate. beta-D-Glucose + ADP <=> beta-D-Glucose 6-phosphate + AMP (R09086, EC 2.7.1.147). Catalysed by ADP-dependent glucokinase: ADPGK.
- alpha-D-Glucose 6-phosphate => alpha-D-Glucose. alpha-D-Glucose 6-phosphate + H2O <=> alpha-D-Glucose + Orthophosphate (R01788, EC 3.1.3.9). Catalysed by glucose-6-phosphatase: G6PC3 (138143189), G6PC1 (138145929), G6PC2 (138155181).
- alpha-D-Glucose 6-phosphate <=> beta-D-Glucose 6-phosphate (R02739, EC 5.3.1.9). Catalysed by glucose-6-phosphate isomerase: GPI.
- alpha-D-Glucose 6-phosphate <=> beta-D-Fructose 6-phosphate (R02740, EC 5.3.1.9). Catalysed by glucose-6-phosphate isomerase: GPI.
- 3-Phospho-D-glyceroyl phosphate <=> 2,3-Bisphospho-D-glycerate (R01662, EC 5.4.2.4). Catalysed by bisphosphoglycerate/phosphoglycerate mutase: BPGM.
- 2,3-Bisphospho-D-glycerate <=> 3-Phospho-D-glycerate. 2,3-Bisphospho-D-glycerate + Protein histidine <=> 3-Phospho-D-glycerate + Protein N(tau)-phospho-L-histidine (R01516, EC 5.4.2.11). Catalysed by bisphosphoglycerate/phosphoglycerate mutase: BPGM.
- 2,3-Bisphospho-D-glycerate => 2-Phospho-D-glycerate. 2,3-Bisphospho-D-glycerate + H2O <=> 2-Phospho-D-glycerate + Orthophosphate (R09532, EC 3.1.3.80). Catalysed by multiple inositol-polyphosphate phosphatase / 2,3-bisphosphoglycerate 3-phosphatase: MINPP1 (138172159).
- Acetate => Acetyl-CoA. ATP + Acetate + CoA <=> AMP + Diphosphate + Acetyl-CoA (R00235, EC 6.2.1.1). Catalysed by acetyl-CoA synthetase: ACSS1 (138151942), ACSS2 (138153428).
- Acetaldehyde <=> Acetate. Acetaldehyde + NAD+ + H2O <=> Acetate + NADH + H+ (R00710, EC 1.2.1.3). Catalysed by aldehyde dehydrogenase (NAD+): ALDH2 (138156549), ALDH1B1 (138159168), ALDH3A2 (138162443), ALDH16A1 (138173336); aldehyde dehydrogenase family 9 member A1: ALDH9A1 (138166217); aldehyde dehydrogenase family 7 member A1: ALDH7A1 (138161340).
- Acetaldehyde <=> Acetate. Acetaldehyde + NADP+ + H2O <=> Acetate + NADPH + H+ (R00711, EC 1.2.1.5). Catalysed by aldehyde dehydrogenase (NAD(P)+): 138144929, ALDH3B1 (138144931).
- (S)-Lactate <=> Pyruvate. (S)-Lactate + NAD+ <=> Pyruvate + NADH + H+ (R00703, EC 1.1.1.27). Catalysed by L-lactate dehydrogenase: LDHA (138149824), 138170532, 138175774.
- Ethanol <=> Acetaldehyde. Ethanol + NAD+ <=> Acetaldehyde + NADH + H+ (R00754, EC 1.1.1.1). Catalysed by S-(hydroxymethyl)glutathione dehydrogenase / alcohol dehydrogenase: 138165868.
- D-Glucose 1-phosphate <=> alpha-D-Glucose 6-phosphate (R00959, EC 5.4.2.2). Catalysed by phosphoglucomutase / phosphopentomutase: PGM2 (138146626).

Name of this pathway: Glycolysis / Gluconeogenesis - Petaurus breviceps papuanus (sugar glider)
KEGG pathway pbrv00010
Class: Metabolism > Carbohydrate metabolism

Glycolysis is the process of converting glucose into pyruvate and generating small amounts of ATP (energy) and NADH (reducing power). It is a central pathway that produces important precursor metabolites: six-carbon compounds of glucose-6P and fructose-6P and three-carbon compounds of glycerone-P, glyceraldehyde-3P, glycerate-3P, phosphoenolpyruvate, and pyruvate. Acetyl-CoA, another important precursor metabolite, is produced by oxidative decarboxylation of pyruvate. When the enzyme genes of this pathway are examined in completely sequenced genomes, the reaction steps of three-carbon compounds from glycerone-P to pyruvate form a conserved core module, which is found in almost all organisms and which sometimes contains operon structures in bacterial genomes. Gluconeogenesis is a synthesis pathway of glucose from noncarbohydrate precursors. It is essentially a reversal of glycolysis with minor variations of alternative paths.

Modules complete in this genome:
- Glycolysis, core module involving three-carbon compounds (M00002)
- Gluconeogenesis, oxaloacetate => fructose-6P (M00003)
- Glycolysis (Embden-Meyerhof pathway), glucose => pyruvate (M00001)
- Pyruvate oxidation, pyruvate => acetyl-CoA (M00307)
